# Cysteine and methionine metabolism - Elioraea tepida
KEGG pathway elio00270
Organism: Elioraea tepida (Prokaryotes > Bacteria > Alphaproteobacteria > Elioraea)
Genes are placed on KEGG's reference pathway by orthology. The organism may not use every step.
Class: Metabolism > Amino acid metabolism

Cysteine and methionine are sulfur-containing amino acids. Cysteine is synthesized from serine through different pathways in different organism groups. In bacteria and plants, cysteine is converted from serine (via acetylserine) by transfer of hydrogen sulfide. In animals, methionine-derived homocysteine is used as sulfur source and its condensation product with serine (cystathionine) is converted to cysteine. Cysteine is metabolized to pyruvate in multiple routes. Methionine is an essential amino acid, which animals cannot synthesize. In bacteria and plants, methionine is synthesized from aspartate. S-Adenosylmethionine (SAM), synthesized from methionine and ATP, is a methyl group donor in many important transfer reactions including DNA methylation for regulation of gene expression. SAM may also be used to regenerate methionine in the methionine salvage pathway.

Methionine biosynthesis, aspartate => homoserine => methionine (module M00017, complete in this genome)
1) L-Aspartate => 4-Phospho-L-aspartate. ATP + L-Aspartate <=> ADP + 4-Phospho-L-aspartate (R00480, EC 2.7.2.4). Catalysed by aspartate kinase: KO353_04655.
2) 4-Phospho-L-aspartate => L-Aspartate 4-semialdehyde. L-Aspartate 4-semialdehyde + Orthophosphate + NADP+ <=> 4-Phospho-L-aspartate + NADPH + H+ (R02291, EC 1.2.1.11). Catalysed by aspartate-semialdehyde dehydrogenase: KO353_06780.
3) L-Aspartate 4-semialdehyde <=> L-Homoserine. L-Homoserine + NAD+ <=> L-Aspartate 4-semialdehyde + NADH + H+ (R01773, EC 1.1.1.3). Catalysed by homoserine dehydrogenase: KO353_00530. Alternatively: L-Homoserine + NADP+ <=> L-Aspartate 4-semialdehyde + NADPH + H+ (R01775, EC 1.1.1.3). Catalysed by homoserine dehydrogenase: KO353_00530.
4) L-Homoserine <=> O-Succinyl-L-homoserine. Succinyl-CoA + L-Homoserine <=> CoA + O-Succinyl-L-homoserine (R01777, EC 2.3.1.46). Catalysed by homoserine O-acetyltransferase/O-succinyltransferase: KO353_10375.
5) O-Succinyl-L-homoserine => L-Cystathionine. O-Succinyl-L-homoserine + L-Cysteine <=> L-Cystathionine + Succinate (R03260, EC 2.5.1.48). Catalysed by cystathionine gamma-synthase: KO353_10590.
6) From the product of step 3: L-Homoserine => O-Phospho-L-homoserine. Reaction R01771. No gene is listed for this step.
7) O-Phospho-L-homoserine => L-Cystathionine. Reaction R13363. No gene is listed for this step.
8) L-Cystathionine => L-Homocysteine. L-Cystathionine + H2O <=> L-Homocysteine + Ammonia + Pyruvate (R01286, EC 4.4.1.13). Catalysed by cysteine-S-conjugate beta-lyase: metC (KO353_15500).
9) L-Homocysteine => L-Methionine. 5-Methyltetrahydropteroyltri-L-glutamate + L-Homocysteine <=> Tetrahydropteroyltri-L-glutamate + L-Methionine (R04405, EC 2.1.1.14). Catalysed by 5-methyltetrahydropteroyltriglutamate--homocysteine methyltransferase: metE (KO353_06980).

Cysteine biosynthesis, serine => cysteine (module M00021, complete in this genome)
1) L-Serine <=> O-Acetyl-L-serine. L-Serine + Acetyl-CoA <=> O-Acetyl-L-serine + CoA (R00586, EC 2.3.1.30). Catalysed by serine O-acetyltransferase: cysE (KO353_10100).
2) O-Acetyl-L-serine + Hydrogen sulfide => L-Cysteine. O-Acetyl-L-serine + Hydrogen sulfide <=> L-Cysteine + Acetate (R00897, EC 2.5.1.47). Catalysed by cysteine synthase: KO353_11805, cysK (KO353_12350).

Methionine degradation (module M00035, partly present)
1) L-Methionine => S-Adenosyl-L-methionine. Orthophosphate + Diphosphate + S-Adenosyl-L-methionine <=> ATP + L-Methionine + H2O (R00177, EC 2.5.1.6). Catalysed by S-adenosylmethionine synthetase: metK (KO353_08825).
2) S-Adenosyl-L-methionine => S-Adenosyl-L-homocysteine. Reaction R04858. No gene is listed for this step.
3) S-Adenosyl-L-homocysteine => L-Homocysteine. S-Adenosyl-L-homocysteine + H2O <=> Adenosine + L-Homocysteine (R00192, EC 3.13.2.1). Catalysed by adenosylhomocysteinase: ahcY (KO353_09505).
4) L-Serine + L-Homocysteine => L-Cystathionine. Reaction R01290. No gene is listed for this step.

Further reactions
  S-Adenosyl-L-methionine => S-Adenosylmethioninamine. S-Adenosyl-L-methionine + H+ <=> S-Adenosylmethioninamine + CO2 (R00178, EC 4.1.1.50). Catalysed by S-adenosylmethionine decarboxylase: speD (KO353_03310).
  S-Adenosylmethioninamine => 5'-Methylthioadenosine. S-Adenosylmethioninamine + Putrescine <=> 5'-Methylthioadenosine + Spermidine (R01920, EC 2.5.1.16). Catalysed by spermidine synthase: KO353_15455, speE (KO353_03305).
  5'-Methylthioadenosine => S-Methyl-5-thio-D-ribose 1-phosphate. 5'-Methylthioadenosine + Orthophosphate <=> Adenine + S-Methyl-5-thio-D-ribose 1-phosphate (R01402, EC 2.4.2.28). Catalysed by 5'-methylthioadenosine phosphorylase: KO353_06590; purine-nucleoside/S-methyl-5'-thioadenosine phosphorylase / adenosine deaminase: pgeF (KO353_06495).
  S-Methyl-5-thio-D-ribose 1-phosphate <=> S-Methyl-5-thio-D-ribulose 1-phosphate (R04420, EC 5.3.1.23). Catalysed by methylthioribose-1-phosphate isomerase: mtnA (KO353_11760).
  Methanethiol => L-Methionine. O-Acetyl-L-homoserine + Methanethiol <=> L-Methionine + Acetate (R00651, EC 2.5.1.49). Catalysed by O-acetylhomoserine (thiol)-lyase: KO353_02215.
  L-Homoserine => O-Acetyl-L-homoserine. Acetyl-CoA + L-Homoserine <=> CoA + O-Acetyl-L-homoserine (R01776, EC 2.3.1.31). Catalysed by homoserine O-acetyltransferase/O-succinyltransferase: KO353_10375.
  O-Acetyl-L-homoserine => L-Homocysteine. O-Acetyl-L-homoserine + Hydrogen sulfide <=> L-Homocysteine + Acetate (R01287, EC 2.5.1.49). Catalysed by O-acetylhomoserine (thiol)-lyase: KO353_02215.
  O-Acetyl-L-homoserine => L-Homocysteine. O-Acetyl-L-homoserine + Thiosulfate + Thioredoxin + H+ <=> L-Homocysteine + Sulfite + Thioredoxin disulfide + Acetate (R02026). Catalysed by cystathionine gamma-synthase: KO353_10590; O-acetylhomoserine (thiol)-lyase: KO353_02215.
  O-Acetyl-L-homoserine => L-Cystathionine. O-Acetyl-L-homoserine + L-Cysteine <=> L-Cystathionine + Acetate (R03217, EC 2.5.1.48). Catalysed by cystathionine gamma-synthase: KO353_10590.
  O-Succinyl-L-homoserine => 2-Oxobutanoate. O-Succinyl-L-homoserine + H2O <=> 2-Oxobutanoate + Succinate + Ammonia (R00999, EC 2.5.1.48). Catalysed by cystathionine gamma-synthase: KO353_10590.
  2-Oxobutanoate <=> (S)-2-Aminobutanoate. (S)-2-Aminobutanoate + 2-Oxoglutarate <=> 2-Oxobutanoate + L-Glutamate (R10991, EC 2.6.1.42). Catalysed by branched-chain amino acid aminotransferase: KO353_06560.
  (S)-2-Aminobutanoate => gamma-L-Glutamyl-L-2-aminobutyrate. ATP + L-Glutamate + (S)-2-Aminobutanoate <=> ADP + Orthophosphate + gamma-L-Glutamyl-L-2-aminobutyrate (R10993, EC 6.3.2.2). Catalysed by glutamate---cysteine ligase: KO353_14630.
  O-Succinyl-L-homoserine => L-Homocysteine. O-Succinyl-L-homoserine + Hydrogen sulfide <=> L-Homocysteine + Succinate (R01288, EC 2.5.1.48, 2.5.1.-). Catalysed by cystathionine gamma-synthase: KO353_10590; O-succinylhomoserine sulfhydrylase: metZ (KO353_06225).
  L-Cysteine <=> Pyruvate. L-Cysteine + H2O <=> Hydrogen sulfide + Pyruvate + Ammonia (R00782, EC 4.4.1.13). Catalysed by cysteine-S-conjugate beta-lyase: metC.
  3-Sulfino-L-alanine => 3-Sulfinylpyruvate. 3-Sulfino-L-alanine + 2-Oxoglutarate <=> 3-Sulfinylpyruvate + L-Glutamate (R02619, EC 2.6.1.1). Catalysed by aspartate aminotransferase: KO353_11500, KO353_11505.
  Mercaptopyruvate => Pyruvate. Mercaptopyruvate + Thioredoxin <=> Hydrogen sulfide + Pyruvate + Thioredoxin disulfide (R03105, EC 2.8.1.2). Catalysed by thiosulfate/3-mercaptopyruvate sulfurtransferase: sseA (KO353_15505).
  L-Cysteine <=> Mercaptopyruvate. L-Cysteine + 2-Oxoglutarate <=> Mercaptopyruvate + Glutamate (R00896, EC 2.6.1.1). Catalysed by aspartate aminotransferase: KO353_11500, KO353_11505.
  L-Cysteate <=> 3-Sulfopyruvate. L-Cysteate + 2-Oxoglutarate <=> 3-Sulfopyruvate + L-Glutamate (R02433, EC 2.6.1.1). Catalysed by aspartate aminotransferase: KO353_11500, KO353_11505.
  L-Cystine => Thiocysteine. L-Cystine + H2O <=> Pyruvate + Ammonia + Thiocysteine (R02408, EC 4.4.1.13). Catalysed by cysteine-S-conjugate beta-lyase: metC.
  O-Phospho-L-serine <=> 3-Phosphonooxypyruvate. O-Phospho-L-serine + 2-Oxoglutarate <=> 3-Phosphonooxypyruvate + L-Glutamate (R04173, EC 2.6.1.52). Catalysed by phosphoserine aminotransferase: KO353_03695.
  3-Phosphonooxypyruvate <=> 3-Phospho-D-glycerate. 3-Phospho-D-glycerate + NAD+ <=> 3-Phosphonooxypyruvate + NADH + H+ (R01513, EC 1.1.1.95). Catalysed by D-3-phosphoglycerate dehydrogenase / 2-oxoglutarate reductase: KO353_13890, KO353_00905, serA (KO353_03700), KO353_03795, KO353_10290.
  O-Phospho-L-serine => L-Cysteine. O-Phospho-L-serine + Hydrogen sulfide <=> L-Cysteine + Orthophosphate (R07274, EC 2.5.1.47). Catalysed by cysteine synthase: KO353_11805, cysK.
  (S)-3-Sulfolactate <=> 3-Sulfopyruvate. (S)-3-Sulfolactate + NAD+ <=> 3-Sulfopyruvate + NADH + H+ (R05693, EC 1.1.1.310). Catalysed by (S)-sulfolactate dehydrogenase: KO353_01270.
  (2R)-3-Sulfolactate <=> 3-Sulfopyruvate. (2R)-3-Sulfolactate + NAD+ <=> 3-Sulfopyruvate + NADH + H+ (R07136, EC 1.1.1.37). Catalysed by malate dehydrogenase: mdh (KO353_10185).
  (2R)-3-Sulfolactate <=> 3-Sulfopyruvate. (2R)-3-Sulfolactate + NADP+ <=> 3-Sulfopyruvate + NADPH + H+ (R07137, EC 1.1.1.338). Catalysed by (2R)-3-sulfolactate dehydrogenase (NADP+): KO353_13150, KO353_01265.
  (2R)-3-Sulfolactate => HSO3- + Pyruvate. (2R)-3-Sulfolactate <=> Pyruvate + HSO3- (R07633, EC 4.4.1.24). Catalysed by (2R)-sulfolactate sulfo-lyase subunit alpha: KO353_14440; (2R)-sulfolactate sulfo-lyase subunit beta: KO353_14445.

Compounds on the reference map, across all species
S-Adenosyl-L-methionine; S-Adenosyl-L-homocysteine; Pyruvate; L-Alanine; L-Aspartate; Glutathione; Sulfate; L-Serine; L-Methionine; Sulfite; L-Cysteine; 2-Oxobutanoate; L-Homocysteine; 5'-Methylthioadenosine; 3-Phospho-D-glycerate; L-Homoserine; Hydrogen sulfide; Methanethiol; L-Aspartate 4-semialdehyde; L-Cystine; L-Cysteate; 3-Sulfino-L-alanine; D-Cysteine; Mercaptopyruvate; O-Acetyl-L-serine; O-Phospho-L-serine; O-Acetyl-L-homoserine; O-Succinyl-L-homoserine; S-Adenosylmethioninamine; 4-Methylthio-2-oxobutanoic acid; 1-Aminocyclopropane-1-carboxylate; L-Homocystine; Thiocysteine; Dehydroalanine; L-Cystathionine; (S)-2-Aminobutanoate; L-Methionine S-oxide; 4-Phospho-L-aspartate; 5-Methylthio-D-ribose; N-Formylmethionine; 3-Phosphonooxypyruvate; S-Inosyl-L-homocysteine; S-Ribosyl-L-homocysteine; S-Methyl-5-thio-D-ribose 1-phosphate; S-Methyl-5-thio-D-ribulose 1-phosphate; Nicotianamine; Aminoacyl-L-methionine; S-Glutathionyl-L-cysteine; 3-Sulfinylpyruvate; 3-Sulfopyruvate; 3-Mercaptolactate; S-Sulfo-L-cysteine; Ethylene; 3-(Methylthio)propanoate; Sulfur dioxide; 1-Deoxy-D-xylulose 5-phosphate; HSO3-; (S)-3-Sulfolactate; (2R)-3-Sulfolactate; 1,2-Dihydroxy-5-(methylthio)pent-1-en-3-one; 2,3-Diketo-5-methylthiopentyl-1-phosphate; 2-Hydroxy-3-keto-5-methylthiopentenyl-1-phosphate; N-Acyl-L-homoserine lactone; 5'-S-Methyl-5'-thioinosine; gamma-L-Glutamyl-L-2-aminobutyrate; Ophthalmate; S-Methyl-1-thio-D-xylulose 5-phosphate

Modules complete in this genome
  Cysteine biosynthesis, serine => cysteine (M00021)
  Methionine biosynthesis, aspartate => homoserine => methionine (M00017)

Related pathways
  Glycolysis / Gluconeogenesis; Alanine, aspartate and glutamate metabolism; Glycine, serine and threonine metabolism; Valine, leucine and isoleucine biosynthesis; Taurine and hypotaurine metabolism; Glutathione metabolism; Pyruvate metabolism; Propanoate metabolism; Pantothenate and CoA biosynthesis; Terpenoid backbone biosynthesis; Sulfur metabolism
